IMP biosynthesis via de novo pathway in Eubacterium uniforme

Class: Purine metabolism. Proteins placed by automatic annotation (unreviewed entries).

Sub-pathway: N(1)-(5-phospho-D-ribosyl)glycinamide from 5-phospho-alpha-D-ribose 1-diphosphate
Step 1 of 2: amidophosphoribosyltransferase (EC 2.4.2.14). Genes: purF (SAMN02745111_00539, A0A1T4V9S8), SAMN02745111_00519 (A0A1T4V9T5)
  5-phospho-beta-D-ribosylamine + L-glutamate + diphosphate = 5-phospho-alpha-D-ribose 1-diphosphate + L-glutamine + H2O [RHEA:14905]
Step 2 of 2: phosphoribosylamine--glycine ligase (EC 6.3.4.13). Genes: purD (SAMN02745111_00853, A0A1T4VGC3)
  5-phospho-beta-D-ribosylamine + glycine + ATP = N(1)-(5-phospho-beta-D-ribosyl)glycinamide + ADP + phosphate + H(+) [RHEA:17453]

Sub-pathway: N(2)-formyl-N(1)-(5-phospho-D-ribosyl)glycinamide from N(1)-(5-phospho-D-ribosyl)glycinamide (10-formyl THF route)
Step 1 of 1: phosphoribosylglycinamide formyltransferase 1 (EC 2.1.2.2). Genes: purN (SAMN02745111_00852, A0A1T4VG71)
  N(1)-(5-phospho-beta-D-ribosyl)glycinamide + (6R)-10-formyltetrahydrofolate = N(2)-formyl-N(1)-(5-phospho-beta-D-ribosyl)glycinamide + (6S)-5,6,7,8-tetrahydrofolate + H(+) [RHEA:15053]

Sub-pathway: 5-amino-1-(5-phospho-D-ribosyl)imidazole from N(2)-formyl-N(1)-(5-phospho-D-ribosyl)glycinamide
Step 2 of 2: phosphoribosylformylglycinamidine cyclo-ligase (EC 6.3.3.1). Genes: purM (SAMN02745111_00851, A0A1T4VG36)
  2-formamido-N(1)-(5-O-phospho-beta-D-ribosyl)acetamidine + ATP = 5-amino-1-(5-phospho-beta-D-ribosyl)imidazole + ADP + phosphate + H(+) [RHEA:23032]

Sub-pathway: 5-amino-1-(5-phospho-D-ribosyl)imidazole-4-carboxylate from 5-amino-1-(5-phospho-D-ribosyl)imidazole (N5-CAIR route)
Step 2 of 2: 5-(carboxyamino)imidazole ribonucleotide mutase (EC 5.4.99.18). Genes: purE (SAMN02745111_00850, A0A1T4VG77)
  5-carboxyamino-1-(5-phospho-D-ribosyl)imidazole + H(+) = 5-amino-1-(5-phospho-D-ribosyl)imidazole-4-carboxylate [RHEA:13193]

Sub-pathway: 5-amino-1-(5-phospho-D-ribosyl)imidazole-4-carboxamide from 5-amino-1-(5-phospho-D-ribosyl)imidazole-4-carboxylate
Step 1 of 2: phosphoribosylaminoimidazolesuccinocarboxamide synthase (EC 6.3.2.6). Genes: purC (SAMN02745111_01340, A0A1T4VNM8)
  5-amino-1-(5-phospho-D-ribosyl)imidazole-4-carboxylate + L-aspartate + ATP = (2S)-2-[5-amino-1-(5-phospho-beta-D-ribosyl)imidazole-4-carboxamido]succinate + ADP + phosphate + 2 H(+) [RHEA:22628]
Step 2 of 2: adenylosuccinate lyase (EC 4.3.2.2). Genes: SAMN02745111_00968 (A0A1T4VIN8)
  (2S)-2-[5-amino-1-(5-phospho-beta-D-ribosyl)imidazole-4-carboxamido]succinate = 5-amino-1-(5-phospho-beta-D-ribosyl)imidazole-4-carboxamide + fumarate [RHEA:23920]
  N(6)-(1,2-dicarboxyethyl)-AMP = fumarate + AMP [RHEA:16853]
